MapMan bin: RNA processing > RNA modification > N6-threonylcarbamoylation > KEOPS/EKC threonylcarbamoyl-AMP synthase complex > component CGI121
Species: Lactuca sativa
Database: MapMan bin assignment (PLAZA 5.0)
Identifier: 16.5.2.2.3
Parent bin: RNA processing > RNA modification > N6-threonylcarbamoylation > KEOPS/EKC threonylcarbamoyl-AMP synthase complex

Genes assigned to this bin (1):
- Lsat_1_v5_gn_5_112681
